Protein homeostasis > autophagy > phagophore expansion > membrane shuttling > ATG9-2-18 membrane-recruiting complex > component ATG18
Capsicum annuum, MapMan bin assignment (PLAZA 5.0)

Identifier: 19.3.3.5.1.3
Parent bin: Protein homeostasis > autophagy > phagophore expansion > membrane shuttling > ATG9-2-18 membrane-recruiting complex

Genes assigned to this bin (4):
- CAN.G134.233
- CAN.G1190.10
- CAN.G337.152
- CAN.G1652.6
